Organism: Micromonas commoda
Source: MapMan bin assignment (PLAZA 5.0)

Genes assigned to this bin (2):
- MCO14G238
- MCO05G192

MapMan bin: Solute transport > primary active transport > P-type ATPase superfamily > P4 family > phospholipid flippase complex > P4-type ATPase component ALA
Identifier: 24.1.2.4.1.1
Parent bin: Solute transport > primary active transport > P-type ATPase superfamily > P4 family > phospholipid flippase complex
